# Thecc1EG015336 targets (part 1 of 2)

Organism: Theobroma cacao
Source: PlantRegMap
Method: promoter scan with the factor's binding motif, no further support

Genes with the motif in their promoter (2303):
Thecc1EG021413, Thecc1EG008177, Thecc1EG040725, Thecc1EG042068, Thecc1EG045756, Thecc1EG036972, Thecc1EG035522, Thecc1EG044875, Thecc1EG034823, Thecc1EG005686, Thecc1EG037774, Thecc1EG011624, Thecc1EG016720, Thecc1EG010115, Thecc1EG021326, Thecc1EG016404, Thecc1EG037050, Thecc1EG011837, Thecc1EG003972, Thecc1EG036882, Thecc1EG042781, Thecc1EG004872, Thecc1EG026148, Thecc1EG025492, Thecc1EG036040,
Thecc1EG000462, Thecc1EG034686, Thecc1EG021360, Thecc1EG033836, Thecc1EG034028, Thecc1EG037327, Thecc1EG037048, Thecc1EG010516, Thecc1EG042792, Thecc1EG031996, Thecc1EG020901, Thecc1EG040238, Thecc1EG000257, Thecc1EG000388, Thecc1EG029900, Thecc1EG017273, Thecc1EG019461, Thecc1EG021973, Thecc1EG026998, Thecc1EG046023, Thecc1EG031702, Thecc1EG003999, Thecc1EG042210, Thecc1EG038105, Thecc1EG035660,
Thecc1EG021524, Thecc1EG006302, Thecc1EG000502, Thecc1EG025189, Thecc1EG042518, Thecc1EG006429, Thecc1EG005970, Thecc1EG027172, Thecc1EG014977, Thecc1EG026313, Thecc1EG024992, Thecc1EG007909, Thecc1EG004683, Thecc1EG031941, Thecc1EG030381, Thecc1EG034830, Thecc1EG021729, Thecc1EG030889, Thecc1EG019109, Thecc1EG038819, Thecc1EG031310, Thecc1EG033549, Thecc1EG004989, Thecc1EG017269, Thecc1EG002618,
Thecc1EG020572, Thecc1EG030756, Thecc1EG009380, Thecc1EG037290, Thecc1EG029939, Thecc1EG037243, Thecc1EG034697, Thecc1EG021112, Thecc1EG046749, Thecc1EG029002, Thecc1EG032477, Thecc1EG021318, Thecc1EG011656, Thecc1EG025688, Thecc1EG029236, Thecc1EG026368, Thecc1EG001056, Thecc1EG042282, Thecc1EG034465, Thecc1EG042104, Thecc1EG009619, Thecc1EG035254, Thecc1EG000058, Thecc1EG040868, Thecc1EG022044,
Thecc1EG032655, Thecc1EG001193, Thecc1EG030001, Thecc1EG005173, Thecc1EG044280, Thecc1EG015568, Thecc1EG015743, Thecc1EG034591, Thecc1EG032231, Thecc1EG006364, Thecc1EG021646, Thecc1EG024333, Thecc1EG000573, Thecc1EG029496, Thecc1EG043245, Thecc1EG007679, Thecc1EG020024, Thecc1EG006937, Thecc1EG010762, Thecc1EG041644, Thecc1EG015353, Thecc1EG006989, Thecc1EG041685, Thecc1EG004357, Thecc1EG021834,
Thecc1EG037337, Thecc1EG027082, Thecc1EG043206, Thecc1EG014567, Thecc1EG014396, Thecc1EG037021, Thecc1EG027788, Thecc1EG026451, Thecc1EG037261, Thecc1EG019327, Thecc1EG004442, Thecc1EG016450, Thecc1EG024942, Thecc1EG042251, Thecc1EG036796, Thecc1EG037326, Thecc1EG025742, Thecc1EG030814, Thecc1EG005192, Thecc1EG045023, Thecc1EG012595, Thecc1EG007094, Thecc1EG029084, Thecc1EG036819, Thecc1EG021522,
Thecc1EG030421, Thecc1EG020683, Thecc1EG001059, Thecc1EG006244, Thecc1EG008162, Thecc1EG018916, Thecc1EG012003, Thecc1EG038119, Thecc1EG007115, Thecc1EG027281, Thecc1EG036030, Thecc1EG007398, Thecc1EG001669, Thecc1EG007035, Thecc1EG039425, Thecc1EG027944, Thecc1EG041126, Thecc1EG030312, Thecc1EG010625, Thecc1EG030057, Thecc1EG029489, Thecc1EG042459, Thecc1EG021349, Thecc1EG008899, Thecc1EG031573,
Thecc1EG040873, Thecc1EG041123, Thecc1EG002020, Thecc1EG029130, Thecc1EG030805, Thecc1EG016743, Thecc1EG032005, Thecc1EG000274, Thecc1EG004379, Thecc1EG015445, Thecc1EG034484, Thecc1EG022598, Thecc1EG022050, Thecc1EG031140, Thecc1EG029468, Thecc1EG030397, Thecc1EG025994, Thecc1EG002676, Thecc1EG007589, Thecc1EG016030, Thecc1EG035033, Thecc1EG029668, Thecc1EG012562, Thecc1EG009018, Thecc1EG002795,
Thecc1EG008181, Thecc1EG044376, Thecc1EG029320, Thecc1EG021974, Thecc1EG041684, Thecc1EG027900, Thecc1EG024694, Thecc1EG004180, Thecc1EG042117, Thecc1EG027726, Thecc1EG037650, Thecc1EG003028, Thecc1EG045948, Thecc1EG028130, Thecc1EG045155, Thecc1EG006401, Thecc1EG036333, Thecc1EG016856, Thecc1EG037573, Thecc1EG001816, Thecc1EG005647, Thecc1EG021592, Thecc1EG034041, Thecc1EG020783, Thecc1EG011901,
Thecc1EG015267, Thecc1EG041861, Thecc1EG000595, Thecc1EG008477, Thecc1EG040928, Thecc1EG015165, Thecc1EG007760, Thecc1EG006901, Thecc1EG039838, Thecc1EG034420, Thecc1EG013524, Thecc1EG037636, Thecc1EG042136, Thecc1EG001316, Thecc1EG020436, Thecc1EG037065, Thecc1EG029738, Thecc1EG037891, Thecc1EG036813, Thecc1EG006523, Thecc1EG012163, Thecc1EG020211, Thecc1EG006424, Thecc1EG021362, Thecc1EG017367,
Thecc1EG019699, Thecc1EG006020, Thecc1EG016253, Thecc1EG025251, Thecc1EG007128, Thecc1EG019999, Thecc1EG030808, Thecc1EG036828, Thecc1EG030838, Thecc1EG005773, Thecc1EG020410, Thecc1EG011860, Thecc1EG006832, Thecc1EG034095, Thecc1EG007413, Thecc1EG021585, Thecc1EG010223, Thecc1EG019633, Thecc1EG014800, Thecc1EG041357, Thecc1EG007732, Thecc1EG030232, Thecc1EG001534, Thecc1EG005552, Thecc1EG037166,
Thecc1EG017380, Thecc1EG001062, Thecc1EG012960, Thecc1EG042327, Thecc1EG005662, Thecc1EG033872, Thecc1EG030506, Thecc1EG021705, Thecc1EG042875, Thecc1EG024536, Thecc1EG037937, Thecc1EG005021, Thecc1EG030850, Thecc1EG037103, Thecc1EG043378, Thecc1EG006878, Thecc1EG001445, Thecc1EG015836, Thecc1EG027856, Thecc1EG006601, Thecc1EG019144, Thecc1EG032472, Thecc1EG016067, Thecc1EG039683, Thecc1EG001782,
Thecc1EG042045, Thecc1EG045590, Thecc1EG034532, Thecc1EG037712, Thecc1EG000372, Thecc1EG005299, Thecc1EG021693, Thecc1EG014439, Thecc1EG021516, Thecc1EG005532, Thecc1EG028981, Thecc1EG020630, Thecc1EG034558, Thecc1EG045116, Thecc1EG016770, Thecc1EG005654, Thecc1EG016011, Thecc1EG005953, Thecc1EG001821, Thecc1EG035523, Thecc1EG021555, Thecc1EG031344, Thecc1EG025759, Thecc1EG019354, Thecc1EG032976,
Thecc1EG000289, Thecc1EG036754, Thecc1EG041388, Thecc1EG019819, Thecc1EG037282, Thecc1EG030318, Thecc1EG044633, Thecc1EG004827, Thecc1EG000342, Thecc1EG042443, Thecc1EG033761, Thecc1EG032284, Thecc1EG011296, Thecc1EG033993, Thecc1EG033511, Thecc1EG030518, Thecc1EG034052, Thecc1EG038091, Thecc1EG024922, Thecc1EG007906, Thecc1EG036575, Thecc1EG012621, Thecc1EG004169, Thecc1EG015782, Thecc1EG033634,
Thecc1EG024563, Thecc1EG012850, Thecc1EG012217, Thecc1EG003453, Thecc1EG045326, Thecc1EG001591, Thecc1EG030849, Thecc1EG037241, Thecc1EG006776, Thecc1EG001697, Thecc1EG007154, Thecc1EG024342, Thecc1EG032399, Thecc1EG034602, Thecc1EG020273, Thecc1EG038448, Thecc1EG024085, Thecc1EG014703, Thecc1EG034021, Thecc1EG039974, Thecc1EG029819, Thecc1EG030481, Thecc1EG000693, Thecc1EG007057, Thecc1EG027093,
Thecc1EG026209, Thecc1EG026978, Thecc1EG032886, Thecc1EG036785, Thecc1EG042683, Thecc1EG033830, Thecc1EG022485, Thecc1EG002204, Thecc1EG025249, Thecc1EG043040, Thecc1EG015178, Thecc1EG040529, Thecc1EG015934, Thecc1EG026354, Thecc1EG011223, Thecc1EG046907, Thecc1EG007960, Thecc1EG001744, Thecc1EG008431, Thecc1EG016252, Thecc1EG046958, Thecc1EG030798, Thecc1EG025848, Thecc1EG004874, Thecc1EG036847,
Thecc1EG036867, Thecc1EG029673, Thecc1EG019355, Thecc1EG005110, Thecc1EG043801, Thecc1EG031319, Thecc1EG007414, Thecc1EG006404, Thecc1EG040893, Thecc1EG021491, Thecc1EG019016, Thecc1EG011840, Thecc1EG038006, Thecc1EG025980, Thecc1EG001114, Thecc1EG034416, Thecc1EG035257, Thecc1EG034048, Thecc1EG006791, Thecc1EG025743, Thecc1EG038627, Thecc1EG042535, Thecc1EG041400, Thecc1EG008182, Thecc1EG013864,
Thecc1EG000194, Thecc1EG016965, Thecc1EG026703, Thecc1EG041772, Thecc1EG036034, Thecc1EG004820, Thecc1EG045560, Thecc1EG021930, Thecc1EG015251, Thecc1EG036932, Thecc1EG030441, Thecc1EG038241, Thecc1EG000024, Thecc1EG037805, Thecc1EG041341, Thecc1EG006386, Thecc1EG037586, Thecc1EG032163, Thecc1EG002875, Thecc1EG028735, Thecc1EG014459, Thecc1EG021497, Thecc1EG012437, Thecc1EG031093, Thecc1EG012857,
Thecc1EG019881, Thecc1EG041642, Thecc1EG010760, Thecc1EG015861, Thecc1EG029833, Thecc1EG022924, Thecc1EG011913, Thecc1EG014654, Thecc1EG036285, Thecc1EG029823, Thecc1EG038375, Thecc1EG042139, Thecc1EG007442, Thecc1EG006250, Thecc1EG032008, Thecc1EG007613, Thecc1EG037123, Thecc1EG045247, Thecc1EG020960, Thecc1EG010333, Thecc1EG013933, Thecc1EG037901, Thecc1EG005895, Thecc1EG029566, Thecc1EG014651,
Thecc1EG034132, Thecc1EG043127, Thecc1EG011548, Thecc1EG021142, Thecc1EG038120, Thecc1EG033852, Thecc1EG033966, Thecc1EG040619, Thecc1EG038011, Thecc1EG005295, Thecc1EG033835, Thecc1EG019665, Thecc1EG042775, Thecc1EG035211, Thecc1EG003898, Thecc1EG016366, Thecc1EG032067, Thecc1EG046795, Thecc1EG030709, Thecc1EG021398, Thecc1EG034835, Thecc1EG021763, Thecc1EG041779, Thecc1EG004859, Thecc1EG009119,
Thecc1EG000170, Thecc1EG011704, Thecc1EG010831, Thecc1EG001499, Thecc1EG041995, Thecc1EG031068, Thecc1EG015479, Thecc1EG001185, Thecc1EG044745, Thecc1EG035014, Thecc1EG009915, Thecc1EG039524, Thecc1EG004505, Thecc1EG022233, Thecc1EG037786, Thecc1EG028889, Thecc1EG006421, Thecc1EG034795, Thecc1EG041284, Thecc1EG028829, Thecc1EG044503, Thecc1EG021719, Thecc1EG021451, Thecc1EG036334, Thecc1EG014754,
Thecc1EG029646, Thecc1EG032181, Thecc1EG021412, Thecc1EG010341, Thecc1EG027404, Thecc1EG043423, Thecc1EG034142, Thecc1EG029691, Thecc1EG028903, Thecc1EG000098, Thecc1EG011171, Thecc1EG011030, Thecc1EG019127, Thecc1EG000972, Thecc1EG046720, Thecc1EG027014, Thecc1EG022548, Thecc1EG000085, Thecc1EG008088, Thecc1EG037911, Thecc1EG006615, Thecc1EG026642, Thecc1EG025393, Thecc1EG011080, Thecc1EG036038,
Thecc1EG006805, Thecc1EG015466, Thecc1EG032187, Thecc1EG041894, Thecc1EG042181, Thecc1EG004282, Thecc1EG038365, Thecc1EG014102, Thecc1EG016695, Thecc1EG000612, Thecc1EG007543, Thecc1EG030266, Thecc1EG022280, Thecc1EG037364, Thecc1EG007233, Thecc1EG026691, Thecc1EG018817, Thecc1EG008432, Thecc1EG005945, Thecc1EG006206, Thecc1EG038069, Thecc1EG044182, Thecc1EG003190, Thecc1EG037730, Thecc1EG028860,
Thecc1EG021940, Thecc1EG021376, Thecc1EG026490, Thecc1EG002032, Thecc1EG031065, Thecc1EG038058, Thecc1EG011481, Thecc1EG005198, Thecc1EG011631, Thecc1EG034457, Thecc1EG019345, Thecc1EG030732, Thecc1EG015823, Thecc1EG022515, Thecc1EG036968, Thecc1EG029217, Thecc1EG029353, Thecc1EG033892, Thecc1EG044377, Thecc1EG016073, Thecc1EG043174, Thecc1EG019610, Thecc1EG036200, Thecc1EG025200, Thecc1EG026214,
Thecc1EG011660, Thecc1EG000988, Thecc1EG015196, Thecc1EG000785, Thecc1EG006112, Thecc1EG002674, Thecc1EG004170, Thecc1EG015860, Thecc1EG038936, Thecc1EG014230, Thecc1EG035588, Thecc1EG030321, Thecc1EG010809, Thecc1EG046977, Thecc1EG024632, Thecc1EG015806, Thecc1EG016291, Thecc1EG035136, Thecc1EG020662, Thecc1EG010975, Thecc1EG001168, Thecc1EG015024, Thecc1EG026669, Thecc1EG012008, Thecc1EG036797,
Thecc1EG005331, Thecc1EG010116, Thecc1EG029688, Thecc1EG024635, Thecc1EG022556, Thecc1EG021801, Thecc1EG030971, Thecc1EG027608, Thecc1EG030078, Thecc1EG022977, Thecc1EG017372, Thecc1EG005571, Thecc1EG036187, Thecc1EG015717, Thecc1EG015248, Thecc1EG028044, Thecc1EG025250, Thecc1EG036433, Thecc1EG018710, Thecc1EG029309, Thecc1EG004441, Thecc1EG033915, Thecc1EG006581, Thecc1EG010891, Thecc1EG005904,
Thecc1EG003954, Thecc1EG042197, Thecc1EG000240, Thecc1EG042994, Thecc1EG042790, Thecc1EG021936, Thecc1EG035524, Thecc1EG030163, Thecc1EG002410, Thecc1EG028037, Thecc1EG015323, Thecc1EG034580, Thecc1EG016225, Thecc1EG002783, Thecc1EG000407, Thecc1EG024858, Thecc1EG024959, Thecc1EG005168, Thecc1EG034721, Thecc1EG041693, Thecc1EG014110, Thecc1EG037472, Thecc1EG005726, Thecc1EG043377, Thecc1EG033815,
Thecc1EG004086, Thecc1EG000987, Thecc1EG037392, Thecc1EG036070, Thecc1EG007159, Thecc1EG005392, Thecc1EG041912, Thecc1EG012475, Thecc1EG007593, Thecc1EG001921, Thecc1EG011522, Thecc1EG031798, Thecc1EG007702, Thecc1EG038309, Thecc1EG024866, Thecc1EG034947, Thecc1EG006420, Thecc1EG014474, Thecc1EG021239, Thecc1EG011794, Thecc1EG037721, Thecc1EG027348, Thecc1EG034579, Thecc1EG013691, Thecc1EG033178,
Thecc1EG041762, Thecc1EG037247, Thecc1EG021833, Thecc1EG004990, Thecc1EG021583, Thecc1EG001502, Thecc1EG001676, Thecc1EG015718, Thecc1EG043126, Thecc1EG030630, Thecc1EG041149, Thecc1EG015384, Thecc1EG004584, Thecc1EG007131, Thecc1EG016220, Thecc1EG031325, Thecc1EG036344, Thecc1EG019662, Thecc1EG021523, Thecc1EG002474, Thecc1EG017067, Thecc1EG008817, Thecc1EG015855, Thecc1EG025209, Thecc1EG011475,
Thecc1EG011962, Thecc1EG037362, Thecc1EG021016, Thecc1EG032044, Thecc1EG029390, Thecc1EG041068, Thecc1EG033561, Thecc1EG015190, Thecc1EG011741, Thecc1EG033847, Thecc1EG007241, Thecc1EG029971, Thecc1EG041447, Thecc1EG039309, Thecc1EG031682, Thecc1EG022618, Thecc1EG026904, Thecc1EG038920, Thecc1EG005405, Thecc1EG018486, Thecc1EG005106, Thecc1EG007590, Thecc1EG036941, Thecc1EG028691, Thecc1EG026578,
Thecc1EG011841, Thecc1EG038062, Thecc1EG046431, Thecc1EG001528, Thecc1EG016263, Thecc1EG000124, Thecc1EG037002, Thecc1EG017248, Thecc1EG008260, Thecc1EG019721, Thecc1EG037553, Thecc1EG014557, Thecc1EG000486, Thecc1EG029425, Thecc1EG029209, Thecc1EG034813, Thecc1EG006498, Thecc1EG046833, Thecc1EG025210, Thecc1EG006092, Thecc1EG005767, Thecc1EG011639, Thecc1EG015564, Thecc1EG042195, Thecc1EG030521,
Thecc1EG000023, Thecc1EG041781, Thecc1EG037246, Thecc1EG005090, Thecc1EG037594, Thecc1EG016250, Thecc1EG030228, Thecc1EG005214, Thecc1EG022507, Thecc1EG016949, Thecc1EG029119, Thecc1EG045475, Thecc1EG012991, Thecc1EG000934, Thecc1EG034429, Thecc1EG012063, Thecc1EG026411, Thecc1EG031092, Thecc1EG004556, Thecc1EG017336, Thecc1EG042329, Thecc1EG020276, Thecc1EG010340, Thecc1EG040662, Thecc1EG039178,
Thecc1EG011288, Thecc1EG015358, Thecc1EG012248, Thecc1EG037353, Thecc1EG012134, Thecc1EG030364, Thecc1EG032177, Thecc1EG031428, Thecc1EG005772, Thecc1EG039758, Thecc1EG034266, Thecc1EG004966, Thecc1EG001230, Thecc1EG009970, Thecc1EG004200, Thecc1EG045592, Thecc1EG020924, Thecc1EG031755, Thecc1EG015332, Thecc1EG039191, Thecc1EG012167, Thecc1EG008084, Thecc1EG034005, Thecc1EG042278, Thecc1EG007084,
Thecc1EG006659, Thecc1EG029220, Thecc1EG009906, Thecc1EG033861, Thecc1EG034514, Thecc1EG019611, Thecc1EG014944, Thecc1EG044345, Thecc1EG041383, Thecc1EG016909, Thecc1EG020150, Thecc1EG015956, Thecc1EG024810, Thecc1EG030714, Thecc1EG036791, Thecc1EG042330, Thecc1EG046012, Thecc1EG044705, Thecc1EG026779, Thecc1EG007707, Thecc1EG002718, Thecc1EG000308, Thecc1EG005949, Thecc1EG010755, Thecc1EG042768,
Thecc1EG024865, Thecc1EG025077, Thecc1EG032469, Thecc1EG037390, Thecc1EG025561, Thecc1EG011155, Thecc1EG040745, Thecc1EG018396, Thecc1EG011728, Thecc1EG001050, Thecc1EG038088, Thecc1EG042178, Thecc1EG001044, Thecc1EG005702, Thecc1EG041855, Thecc1EG015127, Thecc1EG009385, Thecc1EG014264, Thecc1EG034011, Thecc1EG036794, Thecc1EG014476, Thecc1EG007172, Thecc1EG034992, Thecc1EG026186, Thecc1EG017368,
Thecc1EG022303, Thecc1EG006136, Thecc1EG029739, Thecc1EG002829, Thecc1EG004971, Thecc1EG012145, Thecc1EG015005, Thecc1EG037976, Thecc1EG025037, Thecc1EG033451, Thecc1EG002117, Thecc1EG004676, Thecc1EG025339, Thecc1EG037495, Thecc1EG026386, Thecc1EG002019, Thecc1EG035721, Thecc1EG003342, Thecc1EG038772, Thecc1EG029016, Thecc1EG016651, Thecc1EG041474, Thecc1EG037904, Thecc1EG007399, Thecc1EG001238,
Thecc1EG030571, Thecc1EG030113, Thecc1EG005492, Thecc1EG041484, Thecc1EG007421, Thecc1EG005300, Thecc1EG045379, Thecc1EG005786, Thecc1EG045288, Thecc1EG007616, Thecc1EG006835, Thecc1EG004048, Thecc1EG029645, Thecc1EG030761, Thecc1EG017497, Thecc1EG035580, Thecc1EG035528, Thecc1EG034448, Thecc1EG036980, Thecc1EG032249, Thecc1EG024253, Thecc1EG022635, Thecc1EG020362, Thecc1EG025845, Thecc1EG004751,
Thecc1EG033832, Thecc1EG024932, Thecc1EG036969, Thecc1EG036991, Thecc1EG034470, Thecc1EG011710, Thecc1EG034771, Thecc1EG022320, Thecc1EG005105, Thecc1EG016718, Thecc1EG045029, Thecc1EG004768, Thecc1EG033824, Thecc1EG004495, Thecc1EG015304, Thecc1EG042069, Thecc1EG001046, Thecc1EG030855, Thecc1EG001236, Thecc1EG021494, Thecc1EG030679, Thecc1EG037944, Thecc1EG021762, Thecc1EG030082, Thecc1EG003991,
Thecc1EG033987, Thecc1EG046268, Thecc1EG045358, Thecc1EG007722, Thecc1EG001722, Thecc1EG025079, Thecc1EG021525, Thecc1EG030372, Thecc1EG004396, Thecc1EG034054, Thecc1EG025044, Thecc1EG030587, Thecc1EG033176, Thecc1EG040883, Thecc1EG036453, Thecc1EG004718, Thecc1EG015381, Thecc1EG024788, Thecc1EG025586, Thecc1EG004046, Thecc1EG044169, Thecc1EG007268, Thecc1EG038407, Thecc1EG034696, Thecc1EG020308,
Thecc1EG006995, Thecc1EG016688, Thecc1EG036234, Thecc1EG030629, Thecc1EG025276, Thecc1EG030017, Thecc1EG022227, Thecc1EG015946, Thecc1EG029544, Thecc1EG045565, Thecc1EG042111, Thecc1EG041609, Thecc1EG014622, Thecc1EG028032, Thecc1EG028888, Thecc1EG011439, Thecc1EG015450, Thecc1EG008343, Thecc1EG011364, Thecc1EG005011, Thecc1EG016710, Thecc1EG001558, Thecc1EG034524, Thecc1EG035057, Thecc1EG030719,
Thecc1EG008062, Thecc1EG033938, Thecc1EG014817, Thecc1EG016979, Thecc1EG025267, Thecc1EG020746, Thecc1EG045637, Thecc1EG037231, Thecc1EG029035, Thecc1EG015994, Thecc1EG027815, Thecc1EG046980, Thecc1EG031368, Thecc1EG017297, Thecc1EG020205, Thecc1EG037118, Thecc1EG027518, Thecc1EG010511, Thecc1EG045319, Thecc1EG033373, Thecc1EG008184, Thecc1EG021008, Thecc1EG011363, Thecc1EG016939, Thecc1EG041573,
Thecc1EG044642, Thecc1EG001382, Thecc1EG043267, Thecc1EG041786, Thecc1EG025457, Thecc1EG004437, Thecc1EG019631, Thecc1EG007643, Thecc1EG005169, Thecc1EG041471, Thecc1EG041342, Thecc1EG008721, Thecc1EG002680, Thecc1EG001710, Thecc1EG025706, Thecc1EG034284, Thecc1EG032323, Thecc1EG029506, Thecc1EG046864, Thecc1EG014505, Thecc1EG000974, Thecc1EG028868, Thecc1EG025584, Thecc1EG035467, Thecc1EG000195,
Thecc1EG043365, Thecc1EG004032, Thecc1EG000077, Thecc1EG015111, Thecc1EG016954, Thecc1EG013198, Thecc1EG005976, Thecc1EG035313, Thecc1EG034864, Thecc1EG016326, Thecc1EG022305, Thecc1EG021499, Thecc1EG000107, Thecc1EG011714, Thecc1EG034159, Thecc1EG038478, Thecc1EG002532, Thecc1EG041667, Thecc1EG016871, Thecc1EG015081, Thecc1EG015830, Thecc1EG028321, Thecc1EG029312, Thecc1EG040944, Thecc1EG037120,
Thecc1EG013364, Thecc1EG028339, Thecc1EG005827, Thecc1EG005825, Thecc1EG006484, Thecc1EG022211, Thecc1EG021748, Thecc1EG045260, Thecc1EG027584, Thecc1EG001784, Thecc1EG001530, Thecc1EG008853, Thecc1EG015386, Thecc1EG029557, Thecc1EG005746, Thecc1EG001870, Thecc1EG029695, Thecc1EG026967, Thecc1EG021388, Thecc1EG036233, Thecc1EG021929, Thecc1EG034819, Thecc1EG042573, Thecc1EG006931, Thecc1EG043455,
Thecc1EG020695, Thecc1EG006883, Thecc1EG032432, Thecc1EG016741, Thecc1EG002697, Thecc1EG042364, Thecc1EG014729, Thecc1EG002762, Thecc1EG022606, Thecc1EG025537, Thecc1EG037580, Thecc1EG033406, Thecc1EG006529, Thecc1EG004452, Thecc1EG031591, Thecc1EG027789, Thecc1EG026702, Thecc1EG006888, Thecc1EG008392, Thecc1EG034738, Thecc1EG042806, Thecc1EG014635, Thecc1EG026412, Thecc1EG000924, Thecc1EG029891,
Thecc1EG003626, Thecc1EG015712, Thecc1EG008216, Thecc1EG042382, Thecc1EG006855, Thecc1EG008816, Thecc1EG003892, Thecc1EG016471, Thecc1EG020965, Thecc1EG001270, Thecc1EG022349, Thecc1EG000654, Thecc1EG026875, Thecc1EG004526, Thecc1EG005460, Thecc1EG041581, Thecc1EG011053, Thecc1EG014392, Thecc1EG028884, Thecc1EG004488, Thecc1EG004950, Thecc1EG007747, Thecc1EG002069, Thecc1EG011239, Thecc1EG029682
